Glycolysis / Gluconeogenesis - Methylibium sp. Pch-M
KEGG pathway metp00010
Organism: Methylibium sp. Pch-M (Prokaryotes > Bacteria > Betaproteobacteria > Methylibium)
Derived from the reference map by orthology, which does not show that the pathway is active here.
Only part of this genome's gene assignments is listed here.
Class: Metabolism > Carbohydrate metabolism

[Gluconeogenesis, oxaloacetate => fructose-6P (module M00003, complete in this genome)]
1) Oxaloacetate => Phosphoenolpyruvate. GTP + Oxaloacetate <=> GDP + Phosphoenolpyruvate + CO2 (R00431, EC 4.1.1.32). Catalysed by phosphoenolpyruvate carboxykinase (GTP): C1M51_08410. Alternatively: ITP + Oxaloacetate <=> IDP + Phosphoenolpyruvate + CO2 (R00726, EC 4.1.1.32). Catalysed by phosphoenolpyruvate carboxykinase (GTP): C1M51_08410.
2) Phosphoenolpyruvate <=> 2-Phospho-D-glycerate. 2-Phospho-D-glycerate <=> Phosphoenolpyruvate + H2O (R00658, EC 4.2.1.11). Catalysed by enolase 1/2/3: C1M51_03985.
3) 2-Phospho-D-glycerate <=> 3-Phospho-D-glycerate (R01518, EC 5.4.2.11). Catalysed by 2,3-bisphosphoglycerate-dependent phosphoglycerate mutase: C1M51_12675; 2,3-bisphosphoglycerate-dependent phosphoglycerate mutase: C1M51_10870.
4) 3-Phospho-D-glycerate <=> 3-Phospho-D-glyceroyl phosphate. ATP + 3-Phospho-D-glycerate <=> ADP + 3-Phospho-D-glyceroyl phosphate (R01512, EC 2.7.2.3). Catalysed by phosphoglycerate kinase: pgk (C1M51_03695), pgk (C1M51_10635).
5) 3-Phospho-D-glyceroyl phosphate <=> D-Glyceraldehyde 3-phosphate. D-Glyceraldehyde 3-phosphate + Orthophosphate + NAD+ <=> 3-Phospho-D-glyceroyl phosphate + NADH + H+ (R01061, EC 1.2.1.12). Catalysed by glyceraldehyde 3-phosphate dehydrogenase (phosphorylating): gap (C1M51_03690), gap (C1M51_10485).
6) D-Glyceraldehyde 3-phosphate <=> Glycerone phosphate (R01015, EC 5.3.1.1). Catalysed by triosephosphate isomerase (TIM): C1M51_01215.
7) Glycerone phosphate + D-Glyceraldehyde 3-phosphate <=> D-Fructose 1,6-bisphosphate. D-Fructose 1,6-bisphosphate <=> Glycerone phosphate + D-Glyceraldehyde 3-phosphate (R01068, EC 4.1.2.13). Catalysed by fructose-bisphosphate aldolase, class II: C1M51_03700, C1M51_10645.
8) D-Fructose 1,6-bisphosphate => D-Fructose 6-phosphate. D-Fructose 1,6-bisphosphate + H2O <=> D-Fructose 6-phosphate + Orthophosphate (R00762, EC 3.1.3.11). Catalysed by fructose-1,6-bisphosphatase I / sedoheptulose-1,7-bisphosphatase: C1M51_00805, C1M51_03675; fructose-1,6-bisphosphatase I: C1M51_03410.

[Pyruvate oxidation, pyruvate => acetyl-CoA (module M00307, complete in this genome)]
1) Pyruvate + Thiamin diphosphate => 2-(alpha-Hydroxyethyl)thiamine diphosphate. Pyruvate + Thiamin diphosphate <=> 2-(alpha-Hydroxyethyl)thiamine diphosphate + CO2 (R00014, EC 1.2.4.1). Catalysed by pyruvate dehydrogenase E1 component: C1M51_13525, aceE (C1M51_17060).
2) 2-(alpha-Hydroxyethyl)thiamine diphosphate + Enzyme N6-(lipoyl)lysine <=> [Dihydrolipoyllysine-residue acetyltransferase] S-acetyldihydrolipoyllysine + Thiamin diphosphate (R03270, EC 1.2.4.1). Catalysed by pyruvate dehydrogenase E1 component: C1M51_13525, aceE.
3) [Dihydrolipoyllysine-residue acetyltransferase] S-acetyldihydrolipoyllysine <=> Acetyl-CoA + Enzyme N6-(dihydrolipoyl)lysine. Acetyl-CoA + Enzyme N6-(dihydrolipoyl)lysine <=> CoA + [Dihydrolipoyllysine-residue acetyltransferase] S-acetyldihydrolipoyllysine (R02569, EC 2.3.1.12). Catalysed by pyruvate dehydrogenase E2 component (dihydrolipoyllysine-residue acetyltransferase): C1M51_00220, aceF (C1M51_17065).
Alternative to steps 1-3: Pyruvate => Acetyl-CoA. Pyruvate + CoA + NAD+ <=> Acetyl-CoA + CO2 + NADH + H+ (R00209, EC 1.2.1.104). Catalysed by pyruvate dehydrogenase E1 component: C1M51_13525, aceE; dihydrolipoyl dehydrogenase: C1M51_16200, lpdA (C1M51_17070), lpdA (C1M51_17555); pyruvate dehydrogenase E2 component (dihydrolipoyllysine-residue acetyltransferase): C1M51_00220, aceF.
4) Enzyme N6-(dihydrolipoyl)lysine <=> Enzyme N6-(lipoyl)lysine. Enzyme N6-(dihydrolipoyl)lysine + NAD+ <=> Enzyme N6-(lipoyl)lysine + NADH + H+ (R07618, EC 1.8.1.4). Catalysed by dihydrolipoyl dehydrogenase: C1M51_16200, lpdA.

[Glycolysis (Embden-Meyerhof pathway), glucose => pyruvate (module M00001, partly present)]
1) alpha-D-Glucose => alpha-D-Glucose 6-phosphate. Reaction R01786 or R02189 or R09085.
2) alpha-D-Glucose 6-phosphate <=> D-Fructose 6-phosphate (R13199, EC 5.3.1.9). Catalysed by glucose-6-phosphate isomerase: C1M51_05085.
3) D-Fructose 6-phosphate => D-Fructose 1,6-bisphosphate. ATP + D-Fructose 6-phosphate <=> ADP + D-Fructose 1,6-bisphosphate (R00756, EC 2.7.1.11). Catalysed by ATP-dependent phosphofructokinase / diphosphate-dependent phosphofructokinase: C1M51_03415.
4) D-Fructose 1,6-bisphosphate <=> Glycerone phosphate + D-Glyceraldehyde 3-phosphate. Reaction R01068 (C1M51_03700, C1M51_10645), as in step 7 of module M00003.
5) Glycerone phosphate <=> D-Glyceraldehyde 3-phosphate. Reaction R01015 (C1M51_01215), as in step 6 of module M00003.
6) D-Glyceraldehyde 3-phosphate <=> 3-Phospho-D-glyceroyl phosphate. Reaction R01061 (gap), as in step 5 of module M00003.
7) 3-Phospho-D-glyceroyl phosphate <=> 3-Phospho-D-glycerate. Reaction R01512 (pgk), as in step 4 of module M00003.
8) 3-Phospho-D-glycerate <=> 2-Phospho-D-glycerate. Reaction R01518 (C1M51_12675, C1M51_10870), as in step 3 of module M00003.
9) 2-Phospho-D-glycerate <=> Phosphoenolpyruvate. Reaction R00658 (C1M51_03985), as in step 2 of module M00003.
10) Phosphoenolpyruvate => Pyruvate. ATP + Pyruvate <=> ADP + Phosphoenolpyruvate (R00200, EC 2.7.1.40). Catalysed by pyruvate kinase: pyk (C1M51_10640).

[Further reactions]
alpha-D-Glucose 6-phosphate <=> beta-D-Glucose 6-phosphate (R02739, EC 5.1.3.15, 5.3.1.9). Catalysed by glucose-6-phosphate 1-epimerase: C1M51_05590; glucose-6-phosphate isomerase: C1M51_05085.
alpha-D-Glucose 6-phosphate <=> beta-D-Fructose 6-phosphate (R02740, EC 5.3.1.9). Catalysed by glucose-6-phosphate isomerase: C1M51_05085.
D-Fructose 6-phosphate <=> D-Fructose 1,6-bisphosphate. Diphosphate + D-Fructose 6-phosphate <=> Orthophosphate + D-Fructose 1,6-bisphosphate (R00764, EC 2.7.1.90). Catalysed by ATP-dependent phosphofructokinase / diphosphate-dependent phosphofructokinase: C1M51_03415.
Pyruvate <=> Phosphoenolpyruvate. ATP + Pyruvate + H2O <=> AMP + Phosphoenolpyruvate + Orthophosphate (R00199, EC 2.7.9.2). Catalysed by pyruvate, water dikinase: C1M51_00605.
Acetate => Acetyl-CoA. ATP + Acetate + CoA <=> AMP + Diphosphate + Acetyl-CoA (R00235, EC 6.2.1.1). Catalysed by acetyl-CoA synthetase: acs (C1M51_01300), C1M51_10935.
Acetaldehyde <=> Acetate. Acetaldehyde + NAD+ + H2O <=> Acetate + NADH + H+ (R00710, EC 1.2.1.3). Catalysed by aldehyde dehydrogenase (NAD+): C1M51_15225.
Ethanol <=> Acetaldehyde. Ethanol + 2 Ferricytochrome c <=> 2 Ferrocytochrome c + Acetaldehyde + 2 H+ (R05198, EC 1.1.2.8). Catalysed by alcohol dehydrogenase (cytochrome c): C1M51_00245, C1M51_00265, C1M51_08185, C1M51_10925, C1M51_11510.

[Modules complete in this genome]
Glycolysis, core module involving three-carbon compounds (M00002)
Gluconeogenesis, oxaloacetate => fructose-6P (M00003)
Pyruvate oxidation, pyruvate => acetyl-CoA (M00307)
